Lipopolysaccharide biosynthesis in unclassified Prevotellaceae (metagenomic species pangenome msp_0607)
Subsystem of Gut microbiome atlas model msp_0607, a genome-scale metabolic model of unclassified Prevotellaceae (metagenomic species pangenome msp_0607). It holds 12 reactions.
The model file names no subsystems; reactions are grouped by the subsystem or pathway that their identifiers have in BiGG, VMH, KEGG or MetaCyc, so a group may be only a fragment of its pathway.

- H2O + Phosphoenolpyruvate + D-Arabinose5-phosphate → Phosphate + H+ + 3-Deoxy-D-manno-octulosonate8-phosphate in the cytosol. 2-Dehydro-3-deoxy-D-octonate-8-phosphate (EC 2.5.1.55, 4.1.2.16), no gene assigned.
- H2O + 3-Deoxy-D-manno-octulosonate8-phosphate → Phosphate + H+ + KDO in the cytosol. 3-Deoxy-D-manno-octulosonate-8-phosphate 8-phosphohydrolase (EC 3.1.3.45), no gene assigned.
- CTP + KDO → PPi + CMP-KDO in the cytosol. CTP:3-deoxy-D-manno-octulosonate cytidylyltransferase (EC 2.7.7.38), no gene assigned.
- CMP-KDO + Lipid IV(A) ⇌ CMP + KDO-lipid IV(A) in the cytosol. 3-deoxy-D-manno-octulosonic acid transferase (EC 2.-.-.-), no gene assigned.
- CMP-KDO + KDO-lipid IV(A) ⇌ CMP + kdo2-lipid iva in the cytosol. 3-deoxy-D-manno-octulosonic acid transferase (EC 2.-.-.-), no gene assigned.
- kdo2-lipid iva + Dodecanoyl-ACP → Lauroyl-KDO2-lipid IV(A) + ACP in the cytosol. Endotoxin Synthesis (lauroyl transferase) (EC 2.3.1.-), no gene assigned.
- UDP-N-acetylglucosamine + HMA → UDP-3-O-(beta-hydroxymyristoyl)-N-acetylglucosamine + ACP in the cytosol. (R)-3-Hydroxytetradecanoly-[acyl-carrier-protein]:UDP-N-acetyl- (EC 2.3.1.129), no gene assigned.
- H2O + UDP-3-O-(beta-hydroxymyristoyl)-N-acetylglucosamine → Acetate + UDP-3-O-(beta-hydroxymyristoyl)-D-glucosamine in the cytosol. UDP-3-O-acetylglucosamine deacetylase (EC 3.5.1.-), no gene assigned.
- UDP-3-O-(beta-hydroxymyristoyl)-D-glucosamine + HMA → H+ + UDP-2,3-bis(3-hydroxytetradecanoyl)glucosamine + ACP in the cytosol. UDP-3-O-(3-hydroxymyristoyl)glucosamine acyltransferase (EC 2.3.1.-), no gene assigned.
- H2O + UDP-2,3-bis(3-hydroxytetradecanoyl)glucosamine → UMP + Lipid X in the cytosol. UDP-2,3-bis(3-hydroxytetradecanoyl)glucosamine diphosphatase (EC 3.6.1.-), no gene assigned.
- UDP-2,3-bis(3-hydroxytetradecanoyl)glucosamine + Lipid X ⇌ UDP + Lipid A disaccharide in the cytosol. UDP-2,3-bis(3-hydroxytetradecanoyl)-beta-D-glucosamine:2,3-bis-(3- (EC 2.4.1.182), no gene assigned.
- ATP + Lipid A disaccharide → ADP + Lipid IV(A) in the cytosol. ATP:2,3,2',3'-tetrakis(3-hydroxytetradecanoyl)-D-glucosaminyl-beta- (EC 2.7.1.130), no gene assigned.